Pathway: Homologous recombination - Acidiferrobacter sp. SPIII_3
KEGG pathway acii03440
Organism: Acidiferrobacter sp. SPIII_3 (Prokaryotes > Bacteria > other Gammaproteobacteria > Acidiferrobacter)
The steps and any description are KEGG's general ones. This genome's genes are matched to them by orthology.
Class: Genetic Information Processing > Replication and repair

Genes
recJ (C4901_09445): single-stranded-DNA-specific exonuclease RecJ [K07462; EC 3.1.-.-]
C4901_13965: single-stranded DNA-binding protein [K03111]
C4901_00020: hypothetical protein [K03629]
recO (C4901_07110): DNA repair protein RecO [K03584]
C4901_10545: recombination protein RecR [K06187]
recA (C4901_11295): recombinase RecA [K03553]
C4901_16905: DNA polymerase I [K02335; EC 2.7.7.7]
C4901_13815: Holliday junction branch migration protein RuvA [K03550]
C4901_13810: Holliday junction branch migration DNA helicase RuvB [K03551; EC 5.6.2.4]
C4901_13820: crossover junction endodeoxyribonuclease RuvC [K01159; EC 3.1.21.10]
C4901_16045: ATP-dependent DNA helicase RecG [K03655; EC 5.6.2.4]
C4901_16065: ATP-dependent DNA helicase RecG [K03655; EC 5.6.2.4]
C4901_16965: transcriptional regulator [K03655; EC 5.6.2.4]
C4901_10365: DNA polymerase III subunit alpha [K02337; EC 2.7.7.7]
C4901_00015: DNA polymerase III subunit beta [K02338; EC 2.7.7.7]
holA (C4901_02840): DNA polymerase III subunit delta [K02340; EC 2.7.7.7]
holB (C4901_08870): DNA polymerase III subunit delta' [K02341; EC 2.7.7.7]
C4901_05845: DNA polymerase III subunit epsilon [K02342; EC 2.7.7.7]
C4901_15670: exonuclease [K02342; EC 2.7.7.7]
C4901_12540: DNA polymerase III subunit chi [K02339; EC 2.7.7.7]
C4901_16265: primosomal protein N' [K04066; EC 5.6.2.4]
